# Galactose metabolism - Methylocystis rosea
KEGG pathway mros00052
Organism: Methylocystis rosea (Prokaryotes > Bacteria > Alphaproteobacteria > Methylocystis)
Derived from the reference map by orthology, which does not show that the pathway is active here.
Class: Metabolism > Carbohydrate metabolism

UDP-Gal biosynthesis, Gal => UDP-Gal (module M00554, complete in this genome)
1) alpha-D-Galactose => alpha-D-Galactose 1-phosphate. ATP + alpha-D-Galactose <=> ADP + alpha-D-Galactose 1-phosphate (R01092, EC 2.7.1.6). Catalysed by galactokinase: galK (EHO51_12445).
2) alpha-D-Galactose 1-phosphate <=> UDP-alpha-D-galactose. UDP-glucose + alpha-D-Galactose 1-phosphate <=> D-Glucose 1-phosphate + UDP-alpha-D-galactose (R00955, EC 2.7.7.12). Catalysed by UDPglucose--hexose-1-phosphate uridylyltransferase: EHO51_12440.

UDP-Galf biosynthesis, UDP-Glc => UDP-Galf (module M01004, complete in this genome)
1) UDP-glucose <=> UDP-alpha-D-galactose (R00291, EC 5.1.3.2). Catalysed by UDP-glucose 4-epimerase: galE (EHO51_11630).
2) UDP-alpha-D-galactose <=> UDP-alpha-D-galactofuranose (R00505, EC 5.4.99.9). Catalysed by UDP-galactopyranose mutase: glf (EHO51_11230).

Further reactions
* D-Tagatose 6-phosphate <=> D-Tagatose 1,6-bisphosphate. D-Tagatose 6-phosphate + ATP <=> D-Tagatose 1,6-bisphosphate + ADP (R03236, EC 2.7.1.11). Catalysed by 6-phosphofructokinase 2: EHO51_19285; ATP-dependent phosphofructokinase / diphosphate-dependent phosphofructokinase: EHO51_09850.
* D-Tagatose 6-phosphate <=> D-Tagatose 1,6-bisphosphate. CTP + D-Tagatose 6-phosphate <=> CDP + D-Tagatose 1,6-bisphosphate (R03237, EC 2.7.1.11). Catalysed by 6-phosphofructokinase 2: EHO51_19285.
* D-Tagatose 6-phosphate <=> D-Tagatose 1,6-bisphosphate. UTP + D-Tagatose 6-phosphate <=> UDP + D-Tagatose 1,6-bisphosphate (R03238, EC 2.7.1.11). Catalysed by 6-phosphofructokinase 2: EHO51_19285.
* D-Tagatose 6-phosphate <=> D-Tagatose 1,6-bisphosphate. ITP + D-Tagatose 6-phosphate <=> IDP + D-Tagatose 1,6-bisphosphate (R03239, EC 2.7.1.11). Catalysed by 6-phosphofructokinase 2: EHO51_19285.
* Galactan => D-Galactose. Galactan + H2O <=> D-Galactose + Galactan (R01105, EC 3.2.1.23). Catalysed by beta-galactosidase: EHO51_12450.
* Sucrose => D-Glucose + D-Fructose. Sucrose + H2O <=> D-Fructose + D-Glucose (R00801, EC 3.2.1.20). Catalysed by alpha-glucosidase: EHO51_00025.
* D-Glucose 1-phosphate <=> UDP-glucose. UTP + D-Glucose 1-phosphate <=> Diphosphate + UDP-glucose (R00289, EC 2.7.7.9). Catalysed by UTP--glucose-1-phosphate uridylyltransferase: galU (EHO51_11625).
* D-Glucose 1-phosphate <=> alpha-D-Glucose 6-phosphate (R00959, EC 5.4.2.2). Catalysed by phosphoglucomutase: EHO51_02495; phosphomannomutase / phosphoglucomutase: EHO51_05065.

Modules complete in this genome
* UDP-Gal biosynthesis, Gal => UDP-Gal (M00554)
* UDP-Galf biosynthesis, UDP-Glc => UDP-Galf (M01004)
